Organism: Lutzomyia longipalpis. Proteins placed by automatic annotation (unreviewed entries).

Sub-pathway: S-adenosyl-L-methionine from L-methionine
Step 1 of 1: methionine adenosyltransferase (EC 2.5.1.6). Genes: LLOJ003069 (A0A1B0CFE8), LLOJ007274 (A0A1B0CQX5)
  L-methionine + ATP + H2O = S-adenosyl-L-methionine + phosphate + diphosphate [RHEA:21080]

Pathway: S-adenosyl-L-methionine biosynthesis (amino-acid biosynthesis) in Lutzomyia longipalpis.
